RNA processing > pre-mRNA splicing > spliceosome-associated non-snRNP factor activities > splicing factor (RSZ21/22)
Trifolium pratense, MapMan bin assignment (PLAZA 5.0)

Identifier: 16.2.6.4
Parent bin: RNA processing > pre-mRNA splicing > spliceosome-associated non-snRNP factor activities

Genes assigned to this bin (4):
- TPR.G12098
- TPR.G12387
- TPR.G21363
- TPR.G29247
